DNA replication in Thiothrix eikelboomii

Class: Genetic information processing. Proteins placed by automatic annotation (unreviewed entries).

Member: ribonucleoside-diphosphate reductase (EC 1.17.4.1). Genes: SAMN02745130_00091 (A0A1T4VRX5)
  a 2'-deoxyribonucleoside 5'-diphosphate + [thioredoxin]-disulfide + H2O = a ribonucleoside 5'-diphosphate + [thioredoxin]-dithiol [RHEA:23252]
Other members. Genes: SAMN02745130_00096 (A0A1T4VT76)
